AGORA2 Eggerthella lenta MR1n12: Fatty acid oxidation
Organism: Eggerthella lenta MR1n12
5 reactions and 12 genes.

reaction | equation | compartment | EC | gene rule | PMID
ACAH: O-Acylcarnitine acylhydrolase | Water + O-Acylcarnitine <-> R total + L-Carnitine + proton | cytosol | - | Eggerthella_lenta_MR1n12.CDS.986 or Eggerthella_lenta_MR1n12.CDS.986_CDS | -
CRNCBCT: crotonobetainyl-CoA: carnitine CoA transferase | L-Carnitine + crotonobetainyl-CoA <-> L-Carnitinyl-CoA + crotonobetaine | cytosol | 2.8.3.21 | Eggerthella_lenta_MR1n12.CDS.1930_CDS or Eggerthella_lenta_MR1n12.CDS.1930 | -
ACOATA: Acetyl Coenzyme A Acp Transacylase | acyl carrier protein + Acetyl-CoA <-> Acetyl-ACP + Coenzyme A | cytosol | 2.3.1.38 | (Eggerthella_lenta_MR1n12.CDS.1967 or Eggerthella_lenta_MR1n12.CDS.1967_CDS) and (Eggerthella_lenta_MR1n12.CDS.699 or Eggerthella_lenta_MR1n12.CDS.699_CDS) | -
MCOATA: Malonyl Coenzyme A-Acp Transacylase | acyl carrier protein + Malonyl-CoA <-> Coenzyme A + Malonyl-[acyl-carrier protein] | cytosol | 2.3.1.85 | Eggerthella_lenta_MR1n12.CDS.701 or Eggerthella_lenta_MR1n12.CDS.701_CDS | -
PCOAAT: Palmitoyl-CoA:retinol O-acyltransferase | O2 + Palmitoyl-CoA (n-C16:0CoA) + All-trans-Retinol -> Retinyl Palmitate + Coenzyme A + Water | cytosol | - | Eggerthella_lenta_MR1n12.CDS.76_CDS or Eggerthella_lenta_MR1n12.CDS.76 | -

Genes: Eggerthella_lenta_MR1n12.CDS.986, Eggerthella_lenta_MR1n12.CDS.986_CDS, Eggerthella_lenta_MR1n12.CDS.1967, Eggerthella_lenta_MR1n12.CDS.1967_CDS, Eggerthella_lenta_MR1n12.CDS.699, Eggerthella_lenta_MR1n12.CDS.699_CDS, Eggerthella_lenta_MR1n12.CDS.1930_CDS, Eggerthella_lenta_MR1n12.CDS.1930, Eggerthella_lenta_MR1n12.CDS.701, Eggerthella_lenta_MR1n12.CDS.701_CDS, Eggerthella_lenta_MR1n12.CDS.76_CDS, Eggerthella_lenta_MR1n12.CDS.76